Cucsa.278220 targets
Cucumis sativus, PlantRegMap

Method: promoter scan with the factor's binding motif, no further support

Genes with the motif in their promoter (299):
Cucsa.004660, Cucsa.010800, Cucsa.011010, Cucsa.011060, Cucsa.011120, Cucsa.012240, Cucsa.012950, Cucsa.017790, Cucsa.018040, Cucsa.019640, Cucsa.021440, Cucsa.023020, Cucsa.031710, Cucsa.031780, Cucsa.041810, Cucsa.041990, Cucsa.042170, Cucsa.043680, Cucsa.044260, Cucsa.046020, Cucsa.046600, Cucsa.047540, Cucsa.047610, Cucsa.047860, Cucsa.048920,
Cucsa.049080, Cucsa.049940, Cucsa.050830, Cucsa.050860, Cucsa.053390, Cucsa.054040, Cucsa.054140, Cucsa.054670, Cucsa.058360, Cucsa.058470, Cucsa.060540, Cucsa.065970, Cucsa.068470, Cucsa.069480, Cucsa.072710, Cucsa.072750, Cucsa.073010, Cucsa.073050, Cucsa.074490, Cucsa.074540, Cucsa.075840, Cucsa.075960, Cucsa.077080, Cucsa.077510, Cucsa.078290,
Cucsa.078590, Cucsa.078800, Cucsa.086090, Cucsa.086730, Cucsa.087950, Cucsa.090360, Cucsa.090840, Cucsa.090860, Cucsa.091570, Cucsa.094240, Cucsa.095680, Cucsa.096620, Cucsa.099180, Cucsa.099420, Cucsa.100530, Cucsa.101060, Cucsa.101260, Cucsa.103000, Cucsa.105500, Cucsa.106920, Cucsa.108150, Cucsa.109630, Cucsa.110030, Cucsa.110080, Cucsa.111420,
Cucsa.112720, Cucsa.116930, Cucsa.116960, Cucsa.117190, Cucsa.118630.2, Cucsa.119630, Cucsa.122670, Cucsa.123560, Cucsa.125460, Cucsa.126780, Cucsa.127490, Cucsa.128520, Cucsa.128530, Cucsa.130690, Cucsa.131890, Cucsa.132170, Cucsa.134420, Cucsa.136350, Cucsa.136470, Cucsa.136650, Cucsa.138850, Cucsa.138910, Cucsa.139030, Cucsa.139180, Cucsa.140410,
Cucsa.141690, Cucsa.142450, Cucsa.142840, Cucsa.143230, Cucsa.144440, Cucsa.146850, Cucsa.148600, Cucsa.149750, Cucsa.151900, Cucsa.153230, Cucsa.154770, Cucsa.155260, Cucsa.158020, Cucsa.158620, Cucsa.158990, Cucsa.159040, Cucsa.159600, Cucsa.159990, Cucsa.160710, Cucsa.161500, Cucsa.162280, Cucsa.162420, Cucsa.164320, Cucsa.165420, Cucsa.165520,
Cucsa.165670, Cucsa.166170, Cucsa.166410, Cucsa.169170, Cucsa.169490, Cucsa.169540, Cucsa.170390, Cucsa.171650, Cucsa.174590, Cucsa.175800, Cucsa.175820, Cucsa.175840, Cucsa.176330, Cucsa.176530, Cucsa.176920, Cucsa.179960, Cucsa.180990, Cucsa.182060, Cucsa.184340, Cucsa.184550, Cucsa.185190, Cucsa.185210, Cucsa.185250, Cucsa.185750, Cucsa.185780,
Cucsa.191880, Cucsa.193420, Cucsa.194310, Cucsa.196480, Cucsa.197100, Cucsa.199040, Cucsa.199720, Cucsa.199970, Cucsa.200170, Cucsa.202030, Cucsa.202120, Cucsa.202200, Cucsa.202520, Cucsa.210580, Cucsa.211200, Cucsa.213570, Cucsa.218190, Cucsa.218240, Cucsa.218350, Cucsa.219810, Cucsa.220180, Cucsa.228800, Cucsa.238030, Cucsa.238430, Cucsa.239160,
Cucsa.240470, Cucsa.240860, Cucsa.242060, Cucsa.242720, Cucsa.244660, Cucsa.248930, Cucsa.249010, Cucsa.250360, Cucsa.251290, Cucsa.251380, Cucsa.253170, Cucsa.254300, Cucsa.254690, Cucsa.255180, Cucsa.255320, Cucsa.255840, Cucsa.257800, Cucsa.258010, Cucsa.258280, Cucsa.260140, Cucsa.264770, Cucsa.266180, Cucsa.271310, Cucsa.272000, Cucsa.272090,
Cucsa.272170, Cucsa.273080, Cucsa.273360, Cucsa.274430, Cucsa.278230, Cucsa.280320, Cucsa.281490, Cucsa.281620, Cucsa.283120, Cucsa.283210, Cucsa.284560, Cucsa.284880, Cucsa.284970, Cucsa.285000, Cucsa.285330, Cucsa.285420, Cucsa.286210, Cucsa.286290, Cucsa.300590, Cucsa.302680, Cucsa.303210, Cucsa.303640, Cucsa.304010, Cucsa.307150, Cucsa.308770,
Cucsa.308960, Cucsa.309020, Cucsa.309060, Cucsa.309380, Cucsa.310310, Cucsa.310340, Cucsa.310390, Cucsa.311100, Cucsa.311680, Cucsa.311720, Cucsa.311800, Cucsa.313280, Cucsa.313940, Cucsa.316070, Cucsa.319650, Cucsa.319750, Cucsa.320330, Cucsa.321930, Cucsa.321940, Cucsa.327640, Cucsa.328100, Cucsa.328150, Cucsa.330290, Cucsa.332530, Cucsa.332710,
Cucsa.335540, Cucsa.336970, Cucsa.337200, Cucsa.338060, Cucsa.339320, Cucsa.339350, Cucsa.339500, Cucsa.339950, Cucsa.340040, Cucsa.340680, Cucsa.341490, Cucsa.341810, Cucsa.342130, Cucsa.342510, Cucsa.342730, Cucsa.349080, Cucsa.349600, Cucsa.349760, Cucsa.349870, Cucsa.350810, Cucsa.352480, Cucsa.360410, Cucsa.362020, Cucsa.362040, Cucsa.362060,
Cucsa.362240, Cucsa.362720, Cucsa.363580, Cucsa.365390, Cucsa.365570, Cucsa.366580, Cucsa.367070, Cucsa.368380, Cucsa.368960, Cucsa.372060, Cucsa.377670, Cucsa.377690, Cucsa.377780, Cucsa.378810, Cucsa.381750, Cucsa.382080, Cucsa.383380, Cucsa.385840, Cucsa.386030, Cucsa.386070, Cucsa.388490, Cucsa.394190, Cucsa.395060, Cucsa.396020
